Clusters of the STRING functional association network
Organism: Arachis hypogaea

Protein MAINTENANCE OF MERISTEMS-like: A0A444WQ93, A0A444WTH9, Ahy_B10g105227, Ahy_B09g096009, Ahy_B09g099250, Ahy_B06g081094, Ahy_B06g081576, Ahy_B06g084971, Ahy_B06g085554, Ahy_B05g074896, Ahy_B05g077571, Ahy_B05g078900, Ahy_B04g070341, Ahy_B04g073357, Ahy_B03g065672, Ahy_B03g066818, Ahy_B01g055962, Ahy_B01g056845, Ahy_A10g047677, Ahy_A10g048264, Ahy_A08g038556, Ahy_A07g033328, Ahy_A07g036673, Ahy_A06g027603, Ahy_A05g023464, Ahy_A05g023620, Ahy_A05g025003, Ahy_A04g018082, Ahy_A01g003912, Ahy_A01g004631
Protein MAINTENANCE OF MERISTEMS-like: A0A444WQ93, A0A444WTH9, Ahy_B09g096009, Ahy_B09g099250, Ahy_B06g081094, Ahy_B06g081576, Ahy_B06g085554, Ahy_B05g074896, Ahy_B05g077571, Ahy_B05g078900, Ahy_B04g070341, Ahy_B03g065672, Ahy_B03g066818, Ahy_B01g055962, Ahy_B01g056845, Ahy_A10g047677, Ahy_A10g048264, Ahy_A08g038556, Ahy_A07g036673, Ahy_A06g027603, Ahy_A05g023464, Ahy_A05g025003, Ahy_A04g018082, Ahy_A01g003912, Ahy_A01g004631
Protein MAINTENANCE OF MERISTEMS-like, and Myb/SANT-like domain: A0A444WQ93, A0A444WTH9, Ahy_B09g096009, Ahy_B09g099250, Ahy_B06g081094, Ahy_B05g074896, Ahy_B05g077571, Ahy_B05g078900, Ahy_B03g065672, Ahy_B03g066818, Ahy_B01g055962, Ahy_B01g056845, Ahy_A10g048264, Ahy_A08g038556, Ahy_A06g027603, Ahy_A05g025003, Ahy_A04g018082, Ahy_A01g003912, Ahy_A01g004631
Protein MAINTENANCE OF MERISTEMS-like, and Myb/SANT-like domain: A0A444WQ93, A0A444WTH9, Ahy_B09g096009, Ahy_B09g099250, Ahy_B06g081094, Ahy_B05g077571, Ahy_B03g065672, Ahy_B03g066818, Ahy_B01g055962, Ahy_B01g056845, Ahy_A10g048264, Ahy_A08g038556, Ahy_A04g018082, Ahy_A01g003912
Uncharacterized: Ahy_B09g099250, Ahy_B01g055962, Ahy_B01g056845, Ahy_A10g048264, Ahy_A01g003912
Mixed, incl. Myb/SANT-like domain: A0A444WQ93, A0A444WTH9, Ahy_B03g065672, Ahy_B03g066818, Ahy_A08g038556
Mixed, incl. Anthocyanin-containing compound biosynthetic process, and Myb/SANT-like domain: Ahy_B07g088192, Ahy_A10g049412, Ahy_A09g042858, Ahy_A08g041064, Ahy_A01g002984, Ahy_A01g004034
Putative lipopolysaccharide-modifying enzyme., and Forkhead associated domain: A0A444WN45, Ahy_B06g083254, Ahy_A08g037456, Ahy_A06g028183, Ahy_A04g017432
Mostly uncharacterized, incl. Egg cell-secreted protein 1.1-1.5, and Negative regulation of histone H3-K4 methylation: Ahy_B10g101124, Ahy_B10g101728, Ahy_B10g104201, Ahy_B10g104317, Ahy_B09g094969, Ahy_B09g095827, Ahy_B09g095991, Ahy_B09g098282, Ahy_B09g099174, Ahy_B09g099204, Ahy_B09g099334, Ahy_B09g099691, Ahy_B09g100236, Ahy_B08g089921, Ahy_B08g092474, Ahy_B07g087375, Ahy_B06g080413, Ahy_B06g084795, Ahy_B06g085990, Ahy_B05g078828, Ahy_B04g069730, Ahy_B04g070665, Ahy_B04g073611, Ahy_B03g061763, Ahy_B03g063141, Ahy_B03g066023, Ahy_B03g067035, Ahy_B03g067165, Ahy_B03g067376, Ahy_B03g067648, Ahy_B02g057625, Ahy_B02g061585, Ahy_B01g051540, Ahy_B01g056296, Ahy_A10g046928, Ahy_A10g048580, Ahy_A10g050954, Ahy_A10g051139, Ahy_A09g041648, Ahy_A09g045508, Ahy_A08g037606, Ahy_A08g039668, Ahy_A07g034605, Ahy_A06g026001, Ahy_A06g026621, Ahy_A06g026958, Ahy_A06g030823, Ahy_A06g030916, Ahy_A04g017953, Ahy_A04g018638, Ahy_A04g020624, Ahy_A04g020982, Ahy_A03g011480, Ahy_A03g015473, Ahy_A03g015706, Ahy_A03g015917, Ahy_A02g006186, Ahy_A02g006601, Ahy_A02g008376, Ahy_A02g009701
Mostly uncharacterized, incl. Egg cell-secreted protein 1.1-1.5, and Negative regulation of histone H3-K4 methylation: Ahy_B10g101124, Ahy_B10g101728, Ahy_B10g104201, Ahy_B10g104317, Ahy_B09g094969, Ahy_B09g095827, Ahy_B09g095991, Ahy_B09g098282, Ahy_B09g099174, Ahy_B09g099204, Ahy_B09g099334, Ahy_B09g099691, Ahy_B09g100236, Ahy_B08g089921, Ahy_B08g092474, Ahy_B07g087375, Ahy_B06g080413, Ahy_B06g084795, Ahy_B05g078828, Ahy_B04g070665, Ahy_B04g073611, Ahy_B03g061763, Ahy_B03g063141, Ahy_B03g066023, Ahy_B03g067035, Ahy_B03g067165, Ahy_B03g067376, Ahy_B03g067648, Ahy_B02g057625, Ahy_B02g061585, Ahy_B01g051540, Ahy_B01g056296, Ahy_A10g046928, Ahy_A10g048580, Ahy_A10g050954, Ahy_A10g051139, Ahy_A09g041648, Ahy_A09g045508, Ahy_A08g039668, Ahy_A06g026621, Ahy_A06g026958, Ahy_A04g017953, Ahy_A04g018638, Ahy_A04g020982, Ahy_A03g011480, Ahy_A03g015473, Ahy_A03g015706, Ahy_A03g015917, Ahy_A02g008376, Ahy_A02g009701
Mixed, incl. Egg cell-secreted protein 1.1-1.5, and Negative regulation of histone H3-K4 methylation: Ahy_B10g101124, Ahy_B10g101728, Ahy_B10g104317, Ahy_B09g094969, Ahy_B09g095827, Ahy_B09g095991, Ahy_B09g098282, Ahy_B09g099174, Ahy_B09g099204, Ahy_B09g099334, Ahy_B09g099691, Ahy_B08g089921, Ahy_B08g092474, Ahy_B07g087375, Ahy_B06g080413, Ahy_B06g084795, Ahy_B05g078828, Ahy_B04g070665, Ahy_B04g073611, Ahy_B03g061763, Ahy_B03g063141, Ahy_B03g066023, Ahy_B03g067035, Ahy_B03g067165, Ahy_B03g067376, Ahy_B03g067648, Ahy_B02g057625, Ahy_B01g051540, Ahy_B01g056296, Ahy_A10g046928, Ahy_A10g048580, Ahy_A10g050954, Ahy_A10g051139, Ahy_A09g041648, Ahy_A09g045508, Ahy_A08g039668, Ahy_A06g026958, Ahy_A04g017953, Ahy_A04g018638, Ahy_A04g020982, Ahy_A03g011480, Ahy_A03g015473, Ahy_A03g015917, Ahy_A02g008376, Ahy_A02g009701
Mixed, incl. Egg cell-secreted protein 1.1-1.5, and Negative regulation of histone H3-K4 methylation: Ahy_B10g101124, Ahy_B10g101728, Ahy_B10g104317, Ahy_B09g094969, Ahy_B09g095827, Ahy_B09g098282, Ahy_B09g099174, Ahy_B09g099204, Ahy_B09g099334, Ahy_B09g099691, Ahy_B08g092474, Ahy_B07g087375, Ahy_B06g080413, Ahy_B06g084795, Ahy_B05g078828, Ahy_B04g070665, Ahy_B04g073611, Ahy_B03g063141, Ahy_B03g067035, Ahy_B03g067165, Ahy_B03g067376, Ahy_B03g067648, Ahy_B02g057625, Ahy_B01g051540, Ahy_B01g056296, Ahy_A10g046928, Ahy_A10g048580, Ahy_A10g050954, Ahy_A10g051139, Ahy_A09g041648, Ahy_A09g045508, Ahy_A06g026958, Ahy_A04g017953, Ahy_A04g018638, Ahy_A04g020982, Ahy_A03g011480, Ahy_A03g015473, Ahy_A03g015917, Ahy_A02g008376, Ahy_A02g009701
Mixed, incl. Egg cell-secreted protein 1.1-1.5, and Negative regulation of histone H3-K4 methylation: Ahy_B10g101124, Ahy_B10g101728, Ahy_B10g104317, Ahy_B09g094969, Ahy_B09g095827, Ahy_B09g098282, Ahy_B09g099174, Ahy_B09g099204, Ahy_B09g099334, Ahy_B08g092474, Ahy_B07g087375, Ahy_B06g080413, Ahy_B06g084795, Ahy_B05g078828, Ahy_B04g070665, Ahy_B04g073611, Ahy_B03g063141, Ahy_B03g067035, Ahy_B03g067376, Ahy_B03g067648, Ahy_B02g057625, Ahy_B01g056296, Ahy_A10g046928, Ahy_A10g048580, Ahy_A10g051139, Ahy_A09g041648, Ahy_A09g045508, Ahy_A06g026958, Ahy_A04g017953, Ahy_A04g018638, Ahy_A03g011480, Ahy_A03g015473, Ahy_A03g015917, Ahy_A02g009701
Mixed, incl. Egg cell-secreted protein 1.1-1.5, and Negative regulation of histone H3-K4 methylation: Ahy_B10g101124, Ahy_B10g101728, Ahy_B10g104317, Ahy_B09g094969, Ahy_B09g095827, Ahy_B09g098282, Ahy_B09g099204, Ahy_B09g099334, Ahy_B08g092474, Ahy_B06g080413, Ahy_B06g084795, Ahy_B04g070665, Ahy_B04g073611, Ahy_B03g063141, Ahy_B03g067035, Ahy_B03g067376, Ahy_B03g067648, Ahy_B02g057625, Ahy_B01g056296, Ahy_A10g048580, Ahy_A10g051139, Ahy_A09g041648, Ahy_A06g026958, Ahy_A04g017953, Ahy_A04g018638, Ahy_A03g011480, Ahy_A03g015473, Ahy_A03g015917, Ahy_A02g009701
Mixed, incl. Negative regulation of histone H3-K4 methylation, and Egg cell-secreted protein 1.1-1.5: Ahy_B10g104317, Ahy_B09g099334, Ahy_B08g092474, Ahy_B06g084795, Ahy_B04g070665, Ahy_B03g063141, Ahy_B03g067035, Ahy_B03g067376, Ahy_B03g067648, Ahy_B02g057625, Ahy_B01g056296, Ahy_A10g051139, Ahy_A09g041648, Ahy_A06g026958, Ahy_A04g017953, Ahy_A04g018638, Ahy_A03g011480, Ahy_A03g015473
Mixed, incl. Negative regulation of histone H3-K4 methylation, and Egg cell-secreted protein 1.1-1.5: Ahy_B10g104317, Ahy_B08g092474, Ahy_B04g070665, Ahy_B03g063141, Ahy_B03g067035, Ahy_B03g067376, Ahy_B02g057625, Ahy_B01g056296, Ahy_A09g041648, Ahy_A06g026958, Ahy_A04g017953
Mixed, incl. Sperm capacitation, and BAG family molecular chaperone regulator 5/6/7/8: Ahy_B08g092474, Ahy_B04g070665, Ahy_B03g067376, Ahy_B02g057625, Ahy_B01g056296, Ahy_A09g041648
Mixed, incl. Sperm capacitation, and Negative regulation of histone H3-K4 methylation: Ahy_B09g099334, Ahy_B06g084795, Ahy_A10g051139, Ahy_A04g018638, Ahy_A03g011480, Ahy_A03g015473
Mixed, incl. Egg cell-secreted protein 1.1-1.5, and Negative regulation of histone H3-K4 methylation: Ahy_B10g101124, Ahy_B10g101728, Ahy_B09g094969, Ahy_B09g095827, Ahy_B09g098282, Ahy_B09g099204, Ahy_B06g080413, Ahy_B04g073611, Ahy_A10g048580, Ahy_A03g015917, Ahy_A02g009701
Mixed, incl. Granum assembly, and BAG family molecular chaperone regulator 5/6/7/8: Ahy_B10g101124, Ahy_B10g101728, Ahy_B09g099204, Ahy_A03g015917, Ahy_A02g009701
Mixed, incl. Fn3-like domain, and LIM-domain binding protein: A0A444WQR1, Ahy_B09g098390, Ahy_B09g099589, Ahy_B05g074067, Ahy_B04g070579, Ahy_B03g066823, Ahy_B02g057870, Ahy_B01g055048, Ahy_B01g055042, Ahy_A10g051274, Ahy_A06g030514, Ahy_A05g022051, Ahy_A05g022052, Ahy_A05g025317, Ahy_A04g021020, Ahy_A02g009839, Ahy_A01g001556, Ahy_A01g001549
Mixed, incl. Determination of bilateral symmetry, and Transcription factor bHLH95-like, basic helix-loop-helix domain: Ahy_B09g095991, Ahy_B08g089921, Ahy_B03g061763, Ahy_B03g066023, Ahy_A08g039668
Mixed, incl. Fn3-like domain, and Uncharacterised protein family Ycf49: A0A444WQR1, Ahy_B09g098390, Ahy_B09g099589, Ahy_B04g070579, Ahy_B03g066823, Ahy_B01g055048, Ahy_B01g055042, Ahy_A10g051274, Ahy_A01g001556, Ahy_A01g001549
Fn3-like domain, and Uncharacterised protein family Ycf49: A0A444WQR1, Ahy_B09g098390, Ahy_B09g099589, Ahy_B01g055042, Ahy_A01g001556
Mixed, incl. Domain of unknown function (DUF4187), and tRNA (guanine(37)-N(1))-methyltransferase activity: Ahy_B04g069730, Ahy_A08g037606, Ahy_A06g026001, Ahy_A06g030823, Ahy_A06g030916, Ahy_A02g006601
Mixed, incl. Cellular response to salicylic acid stimulus, and Egg cell-secreted protein 1.1-1.5: A0A444WMZ0, Ahy_B09g095829, Ahy_B09g095832, Ahy_B09g097850, Ahy_B09g097844, Ahy_B09g099354, Ahy_B08g090962, Ahy_B08g091175, Ahy_B05g079690, Ahy_B03g068309, Ahy_B02g057677, Ahy_A09g042985, Ahy_A09g043392, Ahy_A08g040344, Ahy_A07g037033, Ahy_A03g016490, Ahy_A02g005082, Ahy_A02g008837, Ahy_A02g009675
Mostly uncharacterized, incl. Egg cell-secreted protein 1.1-1.5, and CRM domain-containing protein At3g25440-like: Ahy_B09g097850, Ahy_B09g097844, Ahy_B09g099354, Ahy_B08g090962, Ahy_B03g068309, Ahy_A09g042985, Ahy_A09g043392, Ahy_A07g037033, Ahy_A03g016490, Ahy_A02g005082, Ahy_A02g008837
Mixed, incl. Egg cell-secreted protein 1.1-1.5, and Metal-nicotianamine transporter YSL-like: Ahy_B09g097850, Ahy_B09g097844, Ahy_B09g099354, Ahy_B03g068309, Ahy_A09g042985, Ahy_A07g037033
Mixed, incl. Domain of unknown function DUF4005, and Cellular response to salicylic acid stimulus: A0A444WMZ0, Ahy_B09g095832, Ahy_B08g091175, Ahy_B05g079690, Ahy_B02g057677
Mixed, incl. PORR family, and Mitochondrial proton-transporting ATP synthase complex: Ahy_B09g097897, Ahy_B01g055677, Ahy_A06g030721, Ahy_A03g015225, Ahy_A01g000977, Ahy_A01g004492
Fn3-like domain, and Domain of unknown function DUF630: Ahy_B04g070579, Ahy_B03g066823, Ahy_B01g055048, Ahy_A10g051274, Ahy_A01g001549
Mixed, incl. Protein MAINTENANCE OF MERISTEMS-like, and Protein of unknown function (DUF3148): A0A444WPZ9, A0A444WTD1, Ahy_B10g101817, Ahy_B10g105105, Ahy_B09g094778, Ahy_B09g095927, Ahy_B09g095955, Ahy_B09g096354, Ahy_B09g096446, Ahy_B09g098792, Ahy_B09g098564, Ahy_B08g091257, Ahy_B08g092420, Ahy_B08g092821, Ahy_B07g088377, Ahy_B06g079816, Ahy_B06g081033, Ahy_B06g081387, Ahy_B05g074598, Ahy_B05g076324, Ahy_B05g077273, Ahy_B04g070050, Ahy_B04g070248, Ahy_B04g070366, Ahy_B04g070873, Ahy_B04g071927, Ahy_B03g064154, Ahy_B03g065313, Ahy_B03g067056, Ahy_B02g059418, Ahy_B01g051357, Ahy_B01g054039, Ahy_A10g050533, Ahy_A08g038060, Ahy_A07g032465, Ahy_A07g035325, Ahy_A07g036582, Ahy_A06g026027, Ahy_A06g026313, Ahy_A06g026798, Ahy_A06g028940, Ahy_A06g029371, Ahy_A06g030066, Ahy_A06g030534, Ahy_A05g024512, Ahy_A04g017928, Ahy_A04g020074, Ahy_A04g020398, Ahy_A04g021137, Ahy_A04g021613, Ahy_A03g013463, Ahy_A03g014159, Ahy_A03g016196, Ahy_A02g006223, Ahy_A02g006832, Ahy_A01g000157, Ahy_A01g003975
Mixed, incl. Protein MAINTENANCE OF MERISTEMS-like, and Protein of unknown function (DUF3148): A0A444WPZ9, Ahy_B10g101817, Ahy_B10g105105, Ahy_B09g094778, Ahy_B09g095927, Ahy_B09g096354, Ahy_B09g096446, Ahy_B09g098792, Ahy_B09g098564, Ahy_B08g091257, Ahy_B08g092420, Ahy_B08g092821, Ahy_B07g088377, Ahy_B06g079816, Ahy_B06g081033, Ahy_B06g081387, Ahy_B05g076324, Ahy_B05g077273, Ahy_B04g070050, Ahy_B04g070248, Ahy_B04g070366, Ahy_B04g070873, Ahy_B04g071927, Ahy_B03g064154, Ahy_B03g065313, Ahy_B03g067056, Ahy_B02g059418, Ahy_B01g051357, Ahy_B01g054039, Ahy_A10g050533, Ahy_A08g038060, Ahy_A07g032465, Ahy_A07g035325, Ahy_A07g036582, Ahy_A06g026027, Ahy_A06g026313, Ahy_A06g026798, Ahy_A06g028940, Ahy_A06g029371, Ahy_A06g030066, Ahy_A06g030534, Ahy_A05g024512, Ahy_A04g017928, Ahy_A04g020074, Ahy_A04g020398, Ahy_A04g021137, Ahy_A04g021613, Ahy_A03g013463, Ahy_A03g014159, Ahy_A03g016196, Ahy_A02g006832, Ahy_A01g000157
Mixed, incl. Protein of unknown function (DUF3148), and Protein MAINTENANCE OF MERISTEMS-like: A0A444WPZ9, Ahy_B10g101817, Ahy_B10g105105, Ahy_B09g094778, Ahy_B09g095927, Ahy_B09g096446, Ahy_B09g098792, Ahy_B09g098564, Ahy_B08g091257, Ahy_B08g092420, Ahy_B08g092821, Ahy_B07g088377, Ahy_B06g081033, Ahy_B06g081387, Ahy_B05g076324, Ahy_B05g077273, Ahy_B04g070050, Ahy_B04g070366, Ahy_B04g070873, Ahy_B03g064154, Ahy_B03g065313, Ahy_B03g067056, Ahy_B02g059418, Ahy_B01g051357, Ahy_B01g054039, Ahy_A10g050533, Ahy_A08g038060, Ahy_A07g032465, Ahy_A07g035325, Ahy_A07g036582, Ahy_A06g026027, Ahy_A06g026313, Ahy_A06g028940, Ahy_A06g029371, Ahy_A06g030066, Ahy_A06g030534, Ahy_A05g024512, Ahy_A04g017928, Ahy_A04g020074, Ahy_A04g020398, Ahy_A04g021137, Ahy_A04g021613, Ahy_A03g013463, Ahy_A03g014159, Ahy_A03g016196, Ahy_A02g006832, Ahy_A01g000157
Mixed, incl. Protein of unknown function (DUF3148), and Zinc finger, PMZ-type: A0A444WPZ9, Ahy_B10g101817, Ahy_B10g105105, Ahy_B09g094778, Ahy_B09g095927, Ahy_B09g096446, Ahy_B09g098792, Ahy_B09g098564, Ahy_B08g091257, Ahy_B08g092420, Ahy_B08g092821, Ahy_B06g081033, Ahy_B06g081387, Ahy_B05g076324, Ahy_B05g077273, Ahy_B04g070050, Ahy_B04g070366, Ahy_B04g070873, Ahy_B03g064154, Ahy_B03g065313, Ahy_B03g067056, Ahy_B02g059418, Ahy_B01g051357, Ahy_A08g038060, Ahy_A07g032465, Ahy_A06g026027, Ahy_A06g026313, Ahy_A06g028940, Ahy_A06g029371, Ahy_A06g030066, Ahy_A06g030534, Ahy_A05g024512, Ahy_A04g017928, Ahy_A04g020074, Ahy_A04g020398, Ahy_A04g021137, Ahy_A04g021613, Ahy_A03g013463, Ahy_A03g014159, Ahy_A03g016196, Ahy_A02g006832, Ahy_A01g000157
Mixed, incl. Protein of unknown function (DUF3148), and Protein MAINTENANCE OF MERISTEMS-like: A0A444WPZ9, Ahy_B10g101817, Ahy_B10g105105, Ahy_B09g094778, Ahy_B09g095927, Ahy_B09g098792, Ahy_B08g091257, Ahy_B08g092420, Ahy_B08g092821, Ahy_B05g076324, Ahy_B05g077273, Ahy_B04g070366, Ahy_B04g070873, Ahy_B03g064154, Ahy_B03g067056, Ahy_B02g059418, Ahy_B01g051357, Ahy_A08g038060, Ahy_A07g032465, Ahy_A06g028940, Ahy_A06g029371, Ahy_A06g030534, Ahy_A04g017928, Ahy_A04g020074, Ahy_A04g020398, Ahy_A04g021137, Ahy_A04g021613, Ahy_A03g014159, Ahy_A03g016196, Ahy_A02g006832, Ahy_A01g000157
Mixed, incl. Protein of unknown function (DUF3148), and Zinc finger, PMZ-type: A0A444WPZ9, Ahy_B10g105105, Ahy_B09g094778, Ahy_B09g095927, Ahy_B09g098792, Ahy_B08g091257, Ahy_B08g092420, Ahy_B05g076324, Ahy_B05g077273, Ahy_B04g070366, Ahy_B04g070873, Ahy_B03g064154, Ahy_B03g067056, Ahy_B02g059418, Ahy_A08g038060, Ahy_A07g032465, Ahy_A06g028940, Ahy_A06g030534, Ahy_A04g017928, Ahy_A04g020074, Ahy_A04g020398, Ahy_A04g021613, Ahy_A02g006832, Ahy_A01g000157
Mostly uncharacterized, incl. Protein of unknown function (DUF3148): Ahy_B08g091257, Ahy_B05g076324, Ahy_B05g077273, Ahy_B04g070366, Ahy_B03g064154, Ahy_B03g067056, Ahy_B02g059418, Ahy_A06g028940, Ahy_A06g030534, Ahy_A04g017928, Ahy_A04g021613, Ahy_A01g000157
Mostly uncharacterized, incl. Protein of unknown function (DUF3148): Ahy_B08g091257, Ahy_B05g076324, Ahy_B05g077273, Ahy_B02g059418, Ahy_A06g028940, Ahy_A04g017928
Uncharacterized: Ahy_B03g064154, Ahy_B03g067056, Ahy_A06g030534, Ahy_A04g021613, Ahy_A01g000157
